Aadacl4
Organism: Rattus norvegicus (translated from human by orthology)
Identifier: D3ZTU9

Regulation collected from pathway and interaction resources:
1. A0A0G2JSI8 regulates transcription of Aadacl4 [HTRIdb; PMID 20610535]
2. A6JNT8 regulates transcription of Aadacl4 [PAZAR; PMID 19505939]
3. Trim28 (Transcription intermediary factor 1-beta) regulates transcription of Aadacl4 [PAZAR; PMID 17542650]